Flagellar assembly - Oleidesulfovibrio alaskensis
KEGG pathway dde02040
Organism: Oleidesulfovibrio alaskensis (Prokaryotes > Bacteria > Thermodesulfobacteriota > Oleidesulfovibrio)
The steps and any description are KEGG's general ones. This genome's genes are matched to them by orthology.
Class: Cellular Processes > Cell motility

## Genes
* Dde_0354: flagellar hook-basal body complex subunit FliE [K02408]
* Dde_0353: flagellar M-ring protein FliF [K02409]
* Dde_0352: flagellar motor switch protein FliG [K02410]
* Dde_0351: flagellar assembly protein FliH [K02411]
* Dde_0350: flagellar protein export ATPase FliI [K02412; EC 7.4.2.8]
* Dde_2705: flagellar export protein FliJ [K02413]
* Dde_1713: flagellar hook-length control protein [K02414]
* Dde_0385: flagellar basal body-associated protein FliL [K02415]
* Dde_3586: flagellar basal body-associated protein FliL [K02415]
* Dde_2708: flagellar motor switch protein FliM [K02416]
* Dde_3585: flagellar motor switch protein FliN [K02417]
* Dde_3584: flagellar biosynthetic protein FliO [K02418]
* Dde_3583: flagellar biosynthetic protein FliP [K02419]
* Dde_3582: flagellar biosynthetic protein FliQ [K02420]
* Dde_0378: flagellar biosynthetic protein FliR [K02421]
* Dde_0380: flagellar biosynthesis protein FlhA [K02400]
* Dde_0379: flagellar biosynthetic protein FlhB [K02401]
* Dde_3157: flagella basal body P-ring formation protein FlgA [K02386]
* Dde_0356: flagellar basal-body rod protein FlgB [K02387]
* Dde_0355: flagellar basal-body rod protein FlgC [K02388]
* Dde_1712: flagellar hook capping protein [K02389]
* Dde_1711: flagellar hook-basal body protein [K02390]
* Dde_0298: flagellar hook-basal body protein [K02390]
* Dde_3159: flagellar basal-body rod protein FlgF [K02391]
* Dde_3158: flagellar basal-body rod protein FlgG [K02392]
* Dde_3156: flagellar L-ring protein [K02393]
* Dde_3155: flagellar P-ring protein [K02394]
* Dde_3154: Peptidase M23 [K02395]
* Dde_3152: flagellar hook-associated protein FlgK [K02396]
* Dde_3151: flagellar hook-associated protein 3 [K02397]
* Dde_1709: flagellin domain protein [K02406]
* Dde_1501: flagellin domain protein [K02406]
* Dde_3018: flagellin domain protein [K02406]
* Dde_1502: flagellin domain protein [K02406]
* Dde_1570: flagellin domain protein [K02406]
* Dde_1120: flagellar hook-associated 2 domain-containing protein [K02407]
* Dde_1119: flagellar protein FliS [K02422]
* Dde_1717: MotA/TolQ/ExbB proton channel [K02556]
* Dde_1538: MotA/TolQ/ExbB proton channel [K02556]
* Dde_3589: MotA/TolQ/ExbB proton channel [K02556]
* Dde_1539: OmpA/MotB domain protein [K02557]
* Dde_3587: OmpA/MotB domain protein [K02557]
* Dde_3588: OmpA/MotB domain protein [K02557]
* Dde_1716: OmpA/MotB domain protein [K02557]
* Dde_0638: Anti-sigma-28 factor FlgM family protein [K02398]
* Dde_2052: RNA polymerase, sigma 70 subunit, RpoD subfamily [K03086]
* Dde_2959: sigma54 specific transcriptional regulator, Fis family [K10941]
* Dde_1771: RNA polymerase, sigma 54 subunit, RpoN [K03092]
* Dde_1405: two component, sigma54 specific, transcriptional regulator, Fis family [K10943]
* Dde_0383: RNA polymerase, sigma 28 subunit, FliA/WhiG [K02405]

## Related pathways
* Bacterial chemotaxis; Bacterial secretion system
